Organism: Eucalyptus grandis
Source: MapMan bin assignment (PLAZA 5.0)

Component CcmFn (1):
Eucgr.C03075

Component CcmH (1):
- LOC104449892 (cytochrome c-type biogenesis CcmH-like mitochondrial protein)

MapMan bin: Cellular respiration > oxidative phosphorylation > cytochrome c > CCM cytochrome c maturation system (system I) > apocytochrome-heme assembly complex
Identifier: 2.4.4.2.3
Parent bin: Cellular respiration > oxidative phosphorylation > cytochrome c > CCM cytochrome c maturation system (system I)
Child terms with annotated genes: Cellular respiration > oxidative phosphorylation > cytochrome c > CCM cytochrome c maturation system (system I) > apocytochrome-heme assembly complex > component CcmFn (1); Cellular respiration > oxidative phosphorylation > cytochrome c > CCM cytochrome c maturation system (system I) > apocytochrome-heme assembly complex > component CcmH (1)
